Cellular respiration > oxidative phosphorylation > ATP synthase complex > membrane MF0 subcomplex > subunit A6L
Physcomitrium patens, MapMan bin assignment (PLAZA 5.0)

Identifier: 2.4.6.1.6
Parent bin: Cellular respiration > oxidative phosphorylation > ATP synthase complex > membrane MF0 subcomplex

Genes assigned to this bin (1):
- Pp3c1_17350
